ErbB signaling pathway - Esox lucius (northern pike)
KEGG pathway els04012
Organism: Esox lucius (northern pike) (Eukaryotes > Animals > Fishes > other Teleostei)
Genes are placed on KEGG's reference pathway by orthology. The organism may not use every step.
Class: Environmental Information Processing > Signal transduction

Interactions and regulation (reference wiring, genes placed by orthology):
  egf activates egfra/105027310 [EGFR].
  egfra/105027310 [EGFR] activates plcg1/plcg2/105011953 [PLCG1], stat5a, crkl/crk/105005921 [CRK] and shc1/shc2/shc3 by phosphorylation.
  egfra/105027310 [EGFR] activates src/105016680 [SRC] and grb2a/grb2b.
  plcg1/plcg2/105011953 [PLCG1] is linked to camk2g1 group (camk2g1, camk2b1, camk2d2, camk2b2, camk2d1, camk2g2, camk2a) via D-myo-Inositol 1,4,5-trisphosphate.
  plcg1/plcg2/105011953 [PLCG1] is linked to prkcaa group (prkcaa, prkcab, prkcbb, prkcg, 105009402 [PRKCB]) via Diacylglycerol.
  src/105016680 [SRC] activates ptk2aa/ptk2ab by phosphorylation.
  crkl/crk/105005921 [CRK] activates abl1/abl2.
  shc1/shc2/shc3 activates grb2a/grb2b.
  grb2a/grb2b activates sos2/105026828 [SOS].
  sos2/105026828 [SOS] activates hras/kras/zgc:55558.
  hras/kras/zgc:55558 activates braf group (braf, raf1b, raf1a, araf).
  braf group activates map2k1/map2k2a/map2k2b by phosphorylation.
  map2k1/map2k2a/map2k2b activates mapk1/mapk3 by phosphorylation.
  mapk1/mapk3 activates myca/mycb/mych and elk1 by phosphorylation.
  grb2a/grb2b activates gab1/105007265 [GAB1].
  gab1/105007265 [GAB1] activates pik3ca group (pik3ca, pik3cd, pik3cb, pik3r1, pik3r3b, pik3r2, zgc:158659, 105028918 [PIK3CA_B_D], 105021974 [PIK3R1_2_3], 105025378 [PIK3R1_2_3], 105026229 [PIK3R1_2_3]).
  pik3ca group is linked to akt1 group (akt1, akt3a, akt3b, akt2, 105017614 [AKT], 105024916 [AKT]) via Phosphatidylinositol-3,4,5-trisphosphate.
  akt1 group activates mtor by phosphorylation.
  akt1 group inhibits bada, gsk3ba/105031009 [GSK3B], cdkn1bb/cdkn1ba and cdkn1a/105029077 [CDKN1A] by phosphorylation.
  mtor activates rps6kb1a/rps6kb1b/rps6kb2 by phosphorylation.
  mtor inhibits eif4ebp1 by phosphorylation.
  egfra/105027310 [EGFR] activates plcg1/plcg2/105011953 [PLCG1], cbl/cblb/105011087 [CBL], stat5a and crkl/crk/105005921 [CRK] by phosphorylation.
  egfra/105027310 [EGFR] activates src/105016680 [SRC] and grb2a/grb2b.
  egfra/105027310 [EGFR] acts indirectly on nck1b/nck2a/105022090 [NCK2].
  nck1b/nck2a/105022090 [NCK2] activates pak1 group (pak1, pak2b, pak4, pak5, 105019806 [PAK2], 105030442 [PAK3], 105021705 [PAK6], 105026243 [PAK6]).
  pak1 group acts indirectly on map2k4a/map2k4b/map2k7.
  map2k4a/map2k4b/map2k7 activates mapk8b group (mapk8b, mapk8a, mapk10, 105024911 [JNK], 105025816 [JNK]) by phosphorylation.
  mapk8b group activates jun/june and elk1 by phosphorylation.
  tgfa activates egfra/105027310 [EGFR].
  btc activates egfra/105027310 [EGFR] and 105016195 [ERBB4]/105023139 [ERBB4].
  105016195 [ERBB4]/105023139 [ERBB4] activates shc1/shc2/shc3 by phosphorylation.
  105016195 [ERBB4]/105023139 [ERBB4] activates grb2a/grb2b and pik3ca group.
  105016195 [ERBB4]/105023139 [ERBB4] activates stat5a by phosphorylation.
  hbegfb/hbegfa activates egfra/105027310 [EGFR] and 105016195 [ERBB4]/105023139 [ERBB4].
  105008249 [EREG] activates egfra/105027310 [EGFR] and 105016195 [ERBB4]/105023139 [ERBB4].
  erbb2 activates shc1/shc2/shc3 by phosphorylation.
  erbb2 activates grb2a/grb2b.
  nrg1 activates erbb3b/105017227 [ERBB3] and 105016195 [ERBB4]/105023139 [ERBB4].
  erbb3b/105017227 [ERBB3] activates pik3ca group.
  nrg2a/nrg2b activates erbb3b/105017227 [ERBB3] and 105016195 [ERBB4]/105023139 [ERBB4].
  The complex of erbb3b/105017227 [ERBB3] + erbb2 activates shc1/shc2/shc3 by phosphorylation.
  The complex of erbb3b/105017227 [ERBB3] + erbb2 activates grb2a/grb2b.
  nrg3b/nrg3 activates 105016195 [ERBB4]/105023139 [ERBB4].
  nrg4 activates 105016195 [ERBB4]/105023139 [ERBB4].
  The complex of 105016195 [ERBB4]/105023139 [ERBB4] + erbb2 activates shc1/shc2/shc3 by phosphorylation.
  The complex of 105016195 [ERBB4]/105023139 [ERBB4] + erbb2 activates grb2a/grb2b and pik3ca group.

Genes:
  zgc:158659 (105009929): phosphatidylinositol 4,5-bisphosphate 3-kinase catalytic subunit alpha isoform-like isoform X1 [K00922; EC 2.7.1.153]
  pik3ca (105025897): phosphatidylinositol 4,5-bisphosphate 3-kinase catalytic subunit alpha isoform [K00922; EC 2.7.1.153]
  pik3cd (105026926): phosphatidylinositol 4,5-bisphosphate 3-kinase catalytic subunit delta isoform isoform X1 [K00922; EC 2.7.1.153]
  105028918: phosphatidylinositol 4,5-bisphosphate 3-kinase catalytic subunit alpha isoform [K00922; EC 2.7.1.153]
  pik3cb (105029118): phosphatidylinositol 4,5-bisphosphate 3-kinase catalytic subunit beta isoform isoform X3 [K00922; EC 2.7.1.153]
  105011953: 1-phosphatidylinositol 4,5-bisphosphate phosphodiesterase gamma-1 isoform X1 [K01116; EC 3.1.4.11]
  plcg1 (105013964): 1-phosphatidylinositol 4,5-bisphosphate phosphodiesterase gamma-1 isoform X1 [K01116; EC 3.1.4.11]
  bada (114839466): bcl2-associated agonist of cell death [K02158]
  pik3r1 (105015144): phosphatidylinositol 3-kinase regulatory subunit alpha isoform X1 [K02649]
  105021974: phosphatidylinositol 3-kinase regulatory subunit gamma [K02649]
  pik3r3b (105024545): phosphatidylinositol 3-kinase regulatory subunit gamma isoform X1 [K02649]
  105025378: phosphatidylinositol 3-kinase regulatory subunit alpha [K02649]
  105026229: phosphatidylinositol 3-kinase regulatory subunit gamma isoform X1 [K02649]
  pik3r2 (109614581): phosphatidylinositol 3-kinase regulatory subunit gamma-like isoform X1 [K02649]
  prkcaa (105021568): protein kinase C alpha type isoform X1 [K02677; EC 2.7.11.13]
  prkcab (105026133): protein kinase C alpha type isoform X1 [K02677; EC 2.7.11.13]
  hras (105018344): GTPase HRas [K02833]
  gsk3ba (105027876): glycogen synthase kinase-3 beta isoform X1 [K03083; EC 2.7.11.26]
  105031009: glycogen synthase kinase-3 beta isoform X1 [K03083; EC 2.7.11.26]
  sos2 (105025539): son of sevenless homolog 2 [K03099]
  105026828: son of sevenless [K03099]
  egf (105027559): pro-epidermal growth factor isoform X1 [K04357]
  egfra (105019998): epidermal growth factor receptor [K04361; EC 2.7.10.1]
  105027310: melanoma receptor tyrosine-protein kinase [K04361; EC 2.7.10.1]
  grb2a (105012273): growth factor receptor-bound protein 2 isoform X1 [K04364]
  grb2b (105013161): growth factor receptor-bound protein 2 [K04364]
  braf (105006078): serine/threonine-protein kinase B-raf isoform X1 [K04365; EC 2.7.11.1]
  raf1b (105013076): RAF proto-oncogene serine/threonine-protein kinase isoform X2 [K04366; EC 2.7.11.1]
  raf1a (105029139): RAF proto-oncogene serine/threonine-protein kinase-like isoform X1 [K04366; EC 2.7.11.1]
  map2k1 (105006978): dual specificity mitogen-activated protein kinase kinase 1 [K04368; EC 2.7.12.2]
  map2k2a (105011557): dual specificity mitogen-activated protein kinase kinase 2 [K04369; EC 2.7.12.2]
  map2k2b (105020581): dual specificity mitogen-activated protein kinase kinase 2-like [K04369; EC 2.7.12.2]
  mapk1 (105006515): mitogen-activated protein kinase 1 [K04371; EC 2.7.11.24]
  mapk3 (105012809): mitogen-activated protein kinase 1 [K04371; EC 2.7.11.24]
  elk1 (105006467): ETS domain-containing protein Elk-1 isoform X1 [K04375]
  myca (105019386): transcriptional regulator Myc [K04377]
  mycb (105023685): myc proto-oncogene protein [K04377]
  mych (105029935): transcriptional regulator Myc-2 [K04377]
  pak1 (105010576): serine/threonine-protein kinase PAK 1 [K04409; EC 2.7.11.1]
  pak2b (105011658): serine/threonine-protein kinase PAK 2 isoform X1 [K04410; EC 2.7.11.1]
  105019806: serine/threonine-protein kinase PAK 2 [K04410; EC 2.7.11.1]
  map2k4a (105022938): dual specificity mitogen-activated protein kinase kinase 4 isoform X2 [K04430; EC 2.7.12.2]
  map2k4b (105023011): dual specificity mitogen-activated protein kinase kinase 4 isoform X1 [K04430; EC 2.7.12.2]
  map2k7 (105021508): dual specificity mitogen-activated protein kinase kinase 7 isoform X1 [K04431; EC 2.7.12.2]
  105005921: C-crk adapter molecule crk [K04438]
  crkl (105015072): crk-like protein [K04438]
  crk (105024111): C-crk adapter molecule crk [K04438]
  mapk8b (105006595): mitogen-activated protein kinase 8 isoform X1 [K04440; EC 2.7.11.24]
  105024911: mitogen-activated protein kinase 9-like isoform X1 [K04440; EC 2.7.11.24]
  105025816: mitogen-activated protein kinase 9 isoform X1 [K04440; EC 2.7.11.24]
  mapk8a (105027233): mitogen-activated protein kinase 8 isoform X2 [K04440; EC 2.7.11.24]
  mapk10 (105031053): mitogen-activated protein kinase 10 isoform X1 [K04440; EC 2.7.11.24]
  jun (105011734): transcription factor AP-1 [K04448]
  june (105020506): transcription factor AP-1 [K04448]
  jun (105022094): transcription factor AP-1 [K04448]
  akt1 (105015651): RAC-alpha serine/threonine-protein kinase [K04456; EC 2.7.11.1]
  105017614: RAC-alpha serine/threonine-protein kinase isoform X1 [K04456; EC 2.7.11.1]
  akt3a (105021234): RAC-gamma serine/threonine-protein kinase isoform X1 [K04456; EC 2.7.11.1]
  akt3b (105021541): RAC-gamma serine/threonine-protein kinase [K04456; EC 2.7.11.1]
  akt2 (105023568): RAC-beta serine/threonine-protein kinase isoform X1 [K04456; EC 2.7.11.1]
  105024916: RAC-beta serine/threonine-protein kinase [K04456; EC 2.7.11.1]
  camk2g1 (105005870): calcium/calmodulin-dependent protein kinase type II subunit gamma isoform X1 [K04515; EC 2.7.11.17]
  camk2b1 (105007863): calcium/calmodulin-dependent protein kinase type II subunit beta isoform X27 [K04515; EC 2.7.11.17]
  camk2d2 (105009241): calcium/calmodulin-dependent protein kinase type II delta 2 chain isoform X1 [K04515; EC 2.7.11.17]
  camk2b2 (105015308): calcium/calmodulin-dependent protein kinase type II subunit beta isoform X1 [K04515; EC 2.7.11.17]
  camk2d1 (105020771): calcium/calmodulin-dependent protein kinase type II delta 1 chain isoform X3 [K04515; EC 2.7.11.17]
  camk2g2 (105023248): calcium/calmodulin-dependent protein kinase type II subunit gamma isoform X1 [K04515; EC 2.7.11.17]
  camk2a (105024630): calcium/calmodulin-dependent protein kinase type II subunit alpha isoform X1 [K04515; EC 2.7.11.17]
  rps6kb1a (105010995): ribosomal protein S6 kinase beta-1 [K04688; EC 2.7.11.1]
  rps6kb1b (105022224): ribosomal protein S6 kinase beta-1 [K04688; EC 2.7.11.1]
  rps6kb2 (105030187): ribosomal protein S6 kinase beta-2 [K04688; EC 2.7.11.1]
  105011087: E3 ubiquitin-protein ligase CBL-like [K04707; EC 2.3.2.27]
  cbl (105012434): E3 ubiquitin-protein ligase CBL isoform X1 [K04707; EC 2.3.2.27]
  erbb2 (105030222): receptor tyrosine-protein kinase erbB-2 [K05083; EC 2.7.10.1]
  erbb3b (105008046): receptor tyrosine-protein kinase erbB-3 isoform X1 [K05084; EC 2.7.10.1]
  105017227: receptor tyrosine-protein kinase erbB-3 isoform X1 [K05084; EC 2.7.10.1]
  105016195: receptor tyrosine-protein kinase erbB-4 [K05085; EC 2.7.10.1]
  105023139: receptor tyrosine-protein kinase erbB-4 isoform X1 [K05085; EC 2.7.10.1]
  nrg1 (105021731): pro-neuregulin-1, membrane-bound isoform isoform X7 [K05455]
  nrg2a (105010904): neuregulin 2 [K05456]
  nrg2b (105026741): neuregulin 2 [K05456]
  nrg3b (105009136): neuregulin 3 [K05457]
  nrg3 (105010528): neuregulin 3 [K05457]
  nrg4 (105025689): neuregulin 4 [K05458]
  src (105013575): proto-oncogene tyrosine-protein kinase Src isoform X1 [K05704; EC 2.7.10.2]
  105016680: proto-oncogene tyrosine-protein kinase Src isoform X1 [K05704; EC 2.7.10.2]
  ptk2aa (105012371): focal adhesion kinase 1 isoform X1 [K05725; EC 2.7.10.2]
  ptk2ab (105018852): focal adhesion kinase 1 isoform X1 [K05725; EC 2.7.10.2]
  105030442: serine/threonine-protein kinase PAK 3 isoform X1 [K05733; EC 2.7.11.1]
  pak4 (105012762): serine/threonine-protein kinase PAK 4 [K05734; EC 2.7.11.1]
  105021705: serine/threonine-protein kinase PAK 6 [K05735; EC 2.7.11.1]
  105026243: serine/threonine-protein kinase PAK 6 [K05735; EC 2.7.11.1]
  pak5 (105017523): serine/threonine-protein kinase PAK 5 isoform X2 [K05736; EC 2.7.11.1]
  plcg2 (105018577): 1-phosphatidylinositol 4,5-bisphosphate phosphodiesterase gamma-2 [K05859; EC 3.1.4.11]
  shc1 (105024470): SHC-transforming protein 1 isoform X2 [K06279]
  abl1 (105015016): tyrosine-protein kinase ABL1 isoform X1 [K06619; EC 2.7.10.2]
  cdkn1bb (105018460): cyclin-dependent kinase inhibitor 1B [K06624]
  cdkn1ba (105020266): cyclin-dependent kinase inhibitor 1B [K06624]
  cdkn1a (105017129): cyclin-dependent kinase inhibitor 1 isoform X1 [K06625]
  105029077: cyclin-dependent kinase inhibitor 1-like [K06625]
  mtor (105013925): serine/threonine-protein kinase mTOR isoform X1 [K07203; EC 2.7.11.1]
  eif4ebp1 (105027007): eukaryotic translation initiation factor 4E-binding protein 2-like [K07205]
  nck1b (105026593): NCK adaptor protein 1 [K07365]
  kras (105022136): GTPase KRas isoform X1 [K07827]
  zgc:55558 (105029053): GTPase HRas-like [K07827]
  hbegfb (105011302): proheparin-binding EGF-like growth factor [K08523]
  hbegfa (105026273): proheparin-binding EGF-like growth factor [K08523]
  tgfa (105016898): protransforming growth factor alpha isoform X2 [K08774]
  araf (105014388): serine/threonine-protein kinase A-Raf [K08845; EC 2.7.11.1]
  abl2 (105026367): tyrosine-protein kinase ABL2 isoform X1 [K08887; EC 2.7.10.2]
  105007265: GRB2-associated-binding protein 1 [K09593]
  gab1 (105020948): GRB2-associated-binding protein 1 [K09593]
  btc (105014725): probetacellulin [K09783]
  105008249: proepiregulin isoform X2 [K09784]
  stat5a (105013349): signal transducer and activator of transcription 5B [K11224]
  shc2 (105011583): SHC-transforming protein 2 isoform X2 [K17447]
  shc3 (105031363): SHC-transforming protein 3 isoform X2 [K17448]
  105009402: protein kinase C beta type-like isoform X4 [K19662; EC 2.7.11.13]
  prkcbb (105030718): protein kinase C beta type isoform X2 [K19662; EC 2.7.11.13]
  prkcg (105019084): protein kinase C alpha type [K19663; EC 2.7.11.13]
  nck2a (105016578): NCK adaptor protein 2 [K19862]
  105022090: NCK adaptor protein 2 [K19862]
  cblb (105028781): E3 ubiquitin-protein ligase CBL-B isoform X1 [K22517; EC 2.3.2.27]
